Organism: Aliidiomarina taiwanensis. Proteins placed by automatic annotation (unreviewed entries).

Member: preQ1 synthase (EC 1.7.1.13). Genes: queF (CWE15_04130, A0A432XAM3)
  7-aminomethyl-7-carbaguanine + 2 NADP(+) = 7-cyano-7-carbaguanine + 2 NADPH + 3 H(+) [RHEA:13409]
Member: tRNA-guanosine(34) preQ1 transglycosylase (EC 2.4.2.29). Genes: tgt (CWE15_08020, A0A432X1J7)
  7-aminomethyl-7-carbaguanine + guanosine(34) in tRNA = 7-aminomethyl-7-carbaguanosine(34) in tRNA + guanine [RHEA:24104]
Member: S-adenosylmethionine:tRNA ribosyltransferase-isomerase (EC 2.4.99.17). Genes: queA (CWE15_08015, A0A432X1C3)
  7-aminomethyl-7-carbaguanosine(34) in tRNA + S-adenosyl-L-methionine = epoxyqueuosine(34) in tRNA + adenine + L-methionine + 2 H(+) [RHEA:32155]
Member: epoxyqueuosine reductase (EC 1.17.99.6). Genes: queH (CWE15_08060, A0A432X1C4)
  epoxyqueuosine(34) in tRNA + AH2 = queuosine(34) in tRNA + A + H2O [RHEA:32159]

Pathway: tRNA-queuosine biosynthesis (trna modification) in Aliidiomarina taiwanensis.
